Tetrahydrofolate biosynthesis in Lipotes vexillifer

Class: Cofactor biosynthesis. Proteins placed by automatic annotation (unreviewed entries).

Sub-pathway: 5,6,7,8-tetrahydrofolate from 7,8-dihydrofolate
Step 1 of 1: dihydrofolate reductase (EC 1.5.1.3). Genes: LOC103081819 (A0A340Y5V2), DHFR (A0A340YGK4)
  (6S)-5,6,7,8-tetrahydrofolate + NADP(+) = 7,8-dihydrofolate + NADPH + H(+) [RHEA:15009]
